One subsystem of AGORA2 Comamonas testosteroni CNB 2, a genome-scale metabolic model of Comamonas testosteroni CNB 2, version 2.01: 8 reactions and 10 genes.

reaction | equation | compartment | EC | gene rule | PMID
(5-Glutamyl)-peptide:amino-acid 5-glutamyltransferase | L-3-Cyanoalanine + L-glutamate + H+ <=> gamma-Glutamyl-beta-cyanoalanine + H2O | cytosol | 2.3.2.2 | g.2973.peg.4067 or g.2973.peg.3601 | -
(5-Glutamyl)-peptide:amino-acid 5-glutamyltransferase | L-3-Cyanoalanine + L-glutamate + 2 H+ => gamma-Glutamyl-3-aminopropiononitrile + CO2 + H2O | cytosol | 2.3.2.2 | g.2973.peg.3601 or g.2973.peg.4067 | -
Alanyl Aminopeptidase (Cys-Gly) | L-cysteinylglycine + H2O => L-cysteine + Glycine | cytosol | 3.4.11.1, 3.4.11.2, 3.4.11.23, 3.4.13.-, 3.4.13.18 | (g.2973.peg.418 or g.2973.peg.2538) or g.2973.peg.2841 or g.2973.peg.2372 | -
Gamma-Glutamylcysteine Synthetase | ATP + L-cysteine + L-glutamate => ADP + gamma-L-Glutamyl-L-cysteine + H+ + phosphate | cytosol | 6.3.2.2 | g.2973.peg.2747 | -
Glutathione Synthetase | ATP + gamma-L-Glutamyl-L-cysteine + Glycine => ADP + Reduced glutathione + H+ + phosphate | cytosol | 6.3.2.3 | g.2973.peg.4367 | -
Glutathione Peroxidase | 2 Reduced glutathione + Hydrogen peroxide => Oxidized glutathione + 2 H2O | cytosol | 1.11.1.9 | g.2973.peg.4910 or g.2973.peg.4910 | -
glutathione disulfide reductase | 2 Reduced glutathione + NADP+ <=> Oxidized glutathione + H+ + NADPH | cytosol | 1.8.1.7 | g.2973.peg.574 | -
Gamma-glutamyltransferase | L-cysteinylglycine + L-glutamate => Reduced glutathione + H2O | cytosol | 2.3.2.2 | g.2973.peg.4067 or g.2973.peg.3601 | -

Genes: g.2973.peg.4067, g.2973.peg.3601, g.2973.peg.418, g.2973.peg.2538, g.2973.peg.2841, g.2973.peg.2372, g.2973.peg.2747, g.2973.peg.4910, g.2973.peg.574, g.2973.peg.4367

Subsystem: Glutathione metabolism